L-kynurenine degradation in Actinomadura logoneensis

Class: Amino-acid degradation. Proteins placed by automatic annotation (unreviewed entries).

Sub-pathway: L-alanine and anthranilate from L-kynurenine
Step 1 of 1: kynureninase (EC 3.7.1.3). Genes: kynU (DZF91_18850, A0A372JJB5)
  L-kynurenine + H2O = anthranilate + L-alanine + H(+) [RHEA:16813]
  3-hydroxy-L-kynurenine + H2O = 3-hydroxyanthranilate + L-alanine + H(+) [RHEA:25143]
